MapMan bin: Lipid metabolism > phytosterol metabolism
Species: Oryza sativa Japonica Group
Database: MapMan bin assignment (MapMan store resource 541)
Identifier: 5.5
Parent bin: Lipid metabolism
Child terms with annotated genes: Lipid metabolism > phytosterol metabolism > plant sterol pathway (23); Lipid metabolism > phytosterol metabolism > phytosterol C4-demethylation complex (14); Lipid metabolism > phytosterol metabolism > phytosterol glycosylation (4); Lipid metabolism > phytosterol metabolism > phytosterol esterification (8); Lipid metabolism > phytosterol metabolism > phytosterol homeostasis (1)

Lipid metabolism > phytosterol metabolism > plant sterol pathway (23):
- LOC107275589 (obtusifoliol 14-alpha demethylase)
- LOC107275872 (obtusifoliol 14-alpha demethylase)
- LOC112939725 (obtusifoliol 14-alpha demethylase-like)
- LOC4325562 (cytochrome P450 710A1)
- LOC4325563 (cytochrome P450 710A1)
- LOC4325564 (cytochrome P450 710A1)
- LOC4325687 (delta(7)-sterol-C5(6)-desaturase)
- LOC4326449 (probable 3-beta-hydroxysteroid-Delta(8),Delta(7)-isomerase)
- LOC4328054 (obtusifoliol 14-alpha demethylase)
- LOC4329175 (obtusifoliol 14-alpha demethylase)
- LOC4329318 (7-dehydrocholesterol reductase)
- LOC4331540 (24-methylenesterol C-methyltransferase 2-like)
- LOC4338097 (obtusifoliol 14-alpha demethylase)
- LOC4338803 (obtusifoliol 14-alpha demethylase)
- LOC4342690 (cycloartenol-C-24-methyltransferase 1-like)
- LOC4348555 (delta(24)-sterol reductase)
- LOC4350614 (obtusifoliol 14-alpha demethylase)
- LOC9267882 (cytochrome P450 710A1)
- LOC9268311 (delta(14)-sterol reductase)
- LOC9269350 (cycloartenol-C-24-methyltransferase 1-like)
- LOC9269876 (obtusifoliol 14-alpha demethylase)
- LOC9270556 (delta(14)-sterol reductase)
- LOC9270960 (cycloeucalenol cycloisomerase)

Lipid metabolism > phytosterol metabolism > phytosterol C4-demethylation complex (14):
LOC4334104 LOC4343598 LOC4333070 LOC4333071 LOC4342171 LOC4331338 LOC4348791 LOC4349278 LOC_Os07g07450 LOC4342507 LOC4352876 LOC4351226 LOC4340334 LOC4347580

Lipid metabolism > phytosterol metabolism > phytosterol glycosylation (4):
- LOC4325046 (sterol 3-beta-glucosyltransferase UGT80B1)
- LOC4335001 (sterol 3-beta-glucosyltransferase UGT80A2)
- LOC4343038 (sterol 3-beta-glucosyltransferase UGT80A2)
- LOC9268211 (sterol 3-beta-glucosyltransferase UGT80A2)

Lipid metabolism > phytosterol metabolism > phytosterol esterification (8):
LOC4329278 LOC4336190 LOC4325370 LOC4336191 LOC4331116 LOC107276187 LOC4335356 LOC107278600

Lipid metabolism > phytosterol metabolism > phytosterol homeostasis (1):
LOC4333629
